Lelliottia_amnigena_S30_bc30_testmultiplegenomes (TheMEMOLab/SalmonMicrobialGenomeAtlas_SMGA): Unassigned
Organism: Lelliottia amnigena
4 reactions and 3 genes.

reaction | equation | compartment | EC | gene rule | PMID
Propinol Adenylate:Coa Ligase (AMP-Forming) Ec:6.2.1.17 Ec:6.2.1.1 | Propinol adenylate + CoA ⇌ AMP + H+ + Propanoyl-CoA | cytosol | - | Lelliottia_amnigena_S30_bc30__testmultiplegenomes.RAST.CDS.1820 | -
ATP:(R)-Glycerate 3-Phosphotransferase Ec:2.7.1.31 | ATP + D-glycerate → 3-Phospho-D-glycerate + ADP + H+ | cytosol | - | Lelliottia_amnigena_S30_bc30__testmultiplegenomes.RAST.CDS.3145 | -
Isocitrate:NADP+ Oxidoreductase (Decarboxylating) Ec:1.1.1.42 | Isocitrate + NADP+ ⇌ oxalatosuccinate(3-) + H+ + NADPH | cytosol | 1.1.1.42 | Lelliottia_amnigena_S30_bc30__testmultiplegenomes.RAST.CDS.440 | -
Oxalosuccinate:NADP+ Oxidoreductase (Decarboxylating) Ec:1.1.1.42 | oxalatosuccinate(3-) + H+ → 2-Oxoglutarate + CO2 | cytosol | 1.1.1.42 | Lelliottia_amnigena_S30_bc30__testmultiplegenomes.RAST.CDS.440 | -